# Porphyrin metabolism - Pectobacterium atrosepticum JG10-08
KEGG pathway patr00860
Organism: Pectobacterium atrosepticum JG10-08 (Prokaryotes > Bacteria > Enterobacteria > Pectobacterium)
Derived from the reference map by orthology, which does not show that the pathway is active here.
Class: Metabolism > Metabolism of cofactors and vitamins

Porphyrins are a group of chemical compounds with the backbone ring structure consisting of four linked pyrrole units. Metal complexes of porphyrins, as well as those of corrinoids with the one-carbon shorter ring structure, play important biological roles. They include iron-containing heme, magnesium-containing chlorophyll, nickel-containing coenzyme F430 and cobalt-containing cobamide (such as vitamin B12 coenzyme) as shown in this map.

[Heme biosynthesis, plants and bacteria, glutamate => heme (module M00121, complete in this genome)]
(1) L-Glutamate => L-Glutamyl-tRNA(Glu). tRNA(Glu) + L-Glutamate + ATP <=> L-Glutamyl-tRNA(Glu) + Diphosphate + AMP (R05578, EC 6.1.1.17). Catalysed by glutamyl-tRNA synthetase: gltX (EV46_16325).
(2) L-Glutamyl-tRNA(Glu) => (S)-4-Amino-5-oxopentanoate. L-Glutamyl-tRNA(Glu) + NADPH + H+ <=> (S)-4-Amino-5-oxopentanoate + tRNA(Glu) + NADP+ (R04109, EC 1.2.1.70). Catalysed by glutamyl-tRNA reductase: hemA (EV46_10485).
(3) (S)-4-Amino-5-oxopentanoate => 5-Aminolevulinate. 5-Aminolevulinate <=> (S)-4-Amino-5-oxopentanoate (R02272, EC 5.4.3.8). Catalysed by glutamate-1-semialdehyde 2,1-aminomutase: EV46_16425.
(4) 5-Aminolevulinate => Porphobilinogen. 2 5-Aminolevulinate <=> Porphobilinogen + 2 H2O (R00036, EC 4.2.1.24). Catalysed by porphobilinogen synthase: EV46_01055.
(5) Porphobilinogen => Hydroxymethylbilane. 4 Porphobilinogen + H2O <=> Hydroxymethylbilane + 4 Ammonia (R00084, EC 2.5.1.61). Catalysed by hydroxymethylbilane synthase: hemC (EV46_20865).
(6) Hydroxymethylbilane => Uroporphyrinogen III. Hydroxymethylbilane <=> Uroporphyrinogen III + H2O (R03165, EC 4.2.1.75). Catalysed by uroporphyrinogen-III synthase: hemD (EV46_20870).
(7) Uroporphyrinogen III => Coproporphyrinogen III. Uroporphyrinogen III <=> Coproporphyrinogen III + 4 CO2 (R03197, EC 4.1.1.37). Catalysed by uroporphyrinogen decarboxylase: hemE (EV46_01275).
(8) Coproporphyrinogen III => Protoporphyrinogen IX. Coproporphyrinogen III + Oxygen <=> Protoporphyrinogen IX + 2 CO2 + 2 H2O (R03220, EC 1.3.3.3). Catalysed by coproporphyrinogen III oxidase: EV46_04020. Alternatively: Coproporphyrinogen III + 2 S-Adenosyl-L-methionine <=> Protoporphyrinogen IX + 2 CO2 + 2 L-Methionine + 2 5'-Deoxyadenosine (R06895, EC 1.3.98.3). Catalysed by oxygen-independent coproporphyrinogen III oxidase: EV46_00140.
(9) Protoporphyrinogen IX => Protoporphyrin. Protoporphyrinogen IX + 3 Quinone <=> Protoporphyrin + 3 Hydroquinone (R09489, EC 1.3.5.3). Catalysed by menaquinone-dependent protoporphyrinogen oxidase: EV46_01100.
(10) Protoporphyrin => Heme. Protoporphyrin + Fe2+ <=> Heme + 2 H+ (R00310, EC 4.98.1.1). Catalysed by protoporphyrin/coproporphyrin ferrochelatase: EV46_05945.

[Siroheme biosynthesis, glutamyl-tRNA => siroheme (module M00846, complete in this genome)]
(1) L-Glutamyl-tRNA(Glu) => (S)-4-Amino-5-oxopentanoate. Reaction R04109 (hemA), as in step 2 of module M00121.
(2) (S)-4-Amino-5-oxopentanoate => 5-Aminolevulinate. Reaction R02272 (EV46_16425), as in step 3 of module M00121.
(3) 5-Aminolevulinate => Porphobilinogen. Reaction R00036 (EV46_01055), as in step 4 of module M00121.
(4) Porphobilinogen => Hydroxymethylbilane. Reaction R00084 (hemC), as in step 5 of module M00121.
(5) Hydroxymethylbilane => Uroporphyrinogen III. Reaction R03165 (hemD), as in step 6 of module M00121.
(6) Uroporphyrinogen III => Precorrin 2. 2 S-Adenosyl-L-methionine + Uroporphyrinogen III <=> 2 S-Adenosyl-L-homocysteine + Precorrin 2 (R03194, EC 2.1.1.107). Catalysed by uroporphyrin-III C-methyltransferase / precorrin-2 dehydrogenase / sirohydrochlorin ferrochelatase: EV46_17580, cysG (EV46_20310); uroporphyrin-III C-methyltransferase: EV46_14775; uroporphyrin-III C-methyltransferase: EV46_20875.
(7) Precorrin 2 => Sirohydrochlorin. Precorrin 2 + NAD+ <=> Sirohydrochlorin + NADH + H+ (R03947, EC 1.3.1.76). Catalysed by uroporphyrin-III C-methyltransferase / precorrin-2 dehydrogenase / sirohydrochlorin ferrochelatase: EV46_17580, cysG.
(8) Sirohydrochlorin => Siroheme. Siroheme + 2 H+ <=> Fe2+ + Sirohydrochlorin (R02864, EC 4.99.1.4). Catalysed by uroporphyrin-III C-methyltransferase / precorrin-2 dehydrogenase / sirohydrochlorin ferrochelatase: EV46_17580, cysG.

[Further reactions]
Cob(II)yrinate a,c diamide => Adenosyl cobyrinate a,c diamide. 2 ATP + 2 Cob(II)yrinate a,c diamide + [Reduced NADPH---hemoprotein reductase] <=> 2 Triphosphate + 2 Adenosyl cobyrinate a,c diamide + [Oxidized NADPH---hemoprotein reductase] (R12184, EC 2.5.1.17). Catalysed by cob(I)alamin adenosyltransferase: EV46_11000.
Coproporphyrin III => Fe-coproporphyrin III. Fe-coproporphyrin III + 2 H+ <=> Coproporphyrin III + Fe2+ (R11329, EC 4.99.1.9). Catalysed by protoporphyrin/coproporphyrin ferrochelatase: EV46_05945.
Cob(I)yrinate a,c diamide => Adenosyl cobyrinate a,c diamide. Cob(I)yrinate a,c diamide + ATP <=> Adenosyl cobyrinate a,c diamide + Triphosphate (R05220, EC 2.5.1.17). Catalysed by cob(I)alamin adenosyltransferase: EV46_11000.
Uroporphyrinogen I => Coproporphyrinogen I. Uroporphyrinogen I <=> Coproporphyrinogen I + 4 CO2 (R04972, EC 4.1.1.37). Catalysed by uroporphyrinogen decarboxylase: hemE.
Fe2+ => Fe3+. Oxygen + 4 Fe2+ + 4 H+ <=> 4 Fe3+ + 2 H2O (R00078, EC 1.16.3.1). Catalysed by bacterioferritin: EV46_20065.
Heme => Heme O. Heme + H2O + trans,trans-Farnesyl diphosphate <=> Heme O + Diphosphate (R07411, EC 2.5.1.141). Catalysed by heme o synthase: EV46_05740.
Cob(I)alamin => Cobamide coenzyme. ATP + Cob(I)alamin <=> Triphosphate + Cobamide coenzyme (R01492, EC 2.5.1.17). Catalysed by cob(I)alamin adenosyltransferase: EV46_11000.
Cobinamide => Adenosyl cobinamide. ATP + Cobinamide <=> Triphosphate + Adenosyl cobinamide (R07268, EC 2.5.1.17). Catalysed by cob(I)alamin adenosyltransferase: EV46_11000.

[Compounds on the reference map, across all species]
L-Glutamate; Heme; Glycine; L-Threonine; Cobamide coenzyme; 5-Aminolevulinate; Bilirubin; Biliverdin; Cytochrome c; Cob(II)alamin; Siroheme; Cob(I)alamin; Porphobilinogen; Aquacob(III)alamin; Hydroxymethylbilane; Uroporphyrinogen III; Protoporphyrinogen IX; Hemoglobin; Chlorophyllide; Protoporphyrin; Precorrin 2; Uroporphyrin III; 4,5-Dioxopentanoate; Cyanocobalamin; Protochlorophyllide; L-Glutamyl-tRNA(Glu); Transferrin[Fe(II)]2; Dimethylbenzimidazole; Transferrin[Fe(III)]2; (R)-1-Aminopropan-2-ol; Coproporphyrinogen III; Aminoimidazole ribotide; Magnesium protoporphyrin; (S)-4-Amino-5-oxopentanoate; D-1-Aminopropan-2-ol O-phosphate; Magnesium protoporphyrin monomethyl ester; N1-(5-Phospho-alpha-D-ribosyl)-5,6-dimethylbenzimidazole; Chlorophyll a; Chlorophyll b; Uroporphyrinogen I; Uroporphyrin I; Coproporphyrinogen I; Coproporphyrin I; Coproporphyrin III; Precorrin 3A; Cobyrinate; Cobinamide; alpha-Ribazole; Coenzyme F430; Sirohydrochlorin; Apoferritin; Apotransferrin; Oxyhemoglobin; Myoglobin; Cytochrome a; Catalase; Peroxidase; (3Z)-Phycocyanobilin; Bilirubin beta-diglucuronide; L-Urobilinogen; I-Urobilinogen; D-Urobilinogen; L-Urobilin; Urobilin; D-Urobilin; Pheophytin a; Bacteriopheophytin; (3Z)-Phycoerythrobilin; (3Z)-Phytochromobilin; Precorrin 6Y; Precorrin 6X; Hydrogenobyrinate; Precorrin 3B; Precorrin 4; Precorrin 8X; Precorrin 5; Hydrogenobyrinate a,c diamide; Cob(II)yrinate a,c diamide; Cob(I)yrinate a,c diamide; Adenosyl cobyrinate a,c diamide; Adenosyl cobyrinate hexaamide; Adenosyl cobinamide; Adenosyl cobinamide phosphate; Adenosine-GDP-cobinamide; Bacteriochlorophyll a; Bacteriochlorophyll b; Cobalt-sirohydrochlorin; Cobalt-precorrin 4; Cobalt-precorrin 6; Cobalt-dihydro-precorrin 6; Cobalt-precorrin 8; 15,16-Dihydrobiliverdin; 13(1)-Hydroxy-magnesium-protoporphyrin IX 13-monomethyl ester; 13(1)-Oxo-magnesium-protoporphyrin IX 13-monomethyl ester; Divinylprotochlorophyllide; Divinyl chlorophyllide a; Divinylchlorophyll a; Zn-Bacteriochlorophyll a; L-Threonine O-3-phosphate; Fe2+; Fe3+; Heme A; Heme O; Cobalt-precorrin 5A; Cobalt-precorrin 5B; Cobalt-precorrin 7; 7(1)-Hydroxychlorophyllide a; Chlorophyllide b; Cobalt-factor III; Pheophorbide a; Red chlorophyll catabolite; Pyropheophorbide a; Primary fluorescent chlorophyll catabolite; 7(1)-Hydroxychlorophyll a; 3-Vinylbacteriochlorophyllide a; 3-Hydroxyethylbacteriochlorophyllide a; 3-Hydroxyethylchlorophyllide a; Bacteriochlorophyllide a; Bacteriochlorophyllide b; 8-Ethyl-12-methyl-3-vinylbacteriochlorophyllide d; Bacteriochlorophyllide d; Bacteriochlorophyllide c; Bacteriochlorophyll d; Bacteriochlorophyll c; Ferritin; 5-Oxo-delta-bilirubin; Geranylgeranyl bacteriochlorophyllide a; Fe-coproporphyrin III; 8,12-Diethyl-3-vinylbacteriochlorophyllide d; 12-Ethyl-8-propyl-3-vinylbacteriochlorophyllide d; 12-Ethyl-8-isobutyl-3-vinylbacteriochlorophyllide d; 8-Ethyl-12-methylbacteriochlorophyllide d; 8,12-Diethylbacteriochlorophyllide d; 12-Ethyl-8-propylbacteriochlorophyllide d; 12-Ethyl-8-isobutylbacteriochlorophyllide d; Geranylgeranyl bacteriochlorophyllide b; Nickel-sirohydrochlorin; Nickel-sirohydrochlorin a,c-diamide; 15,17(3)-Seco-F430-17(3)-acid; Bacteriochlorophyllide e; Biliverdin-IX-delta; Biliverdin-IX-beta; 5-Hydroxybenzimidazole; 12,18-Didecarboxysiroheme; Dihydro-heme d1; Heme d1; 5-Methoxybenzimidazole; 5-Methoxy-6-methylbenzimidazole

[Modules complete in this genome]
Heme biosynthesis, plants and bacteria, glutamate => heme (M00121)
Siroheme biosynthesis, glutamyl-tRNA => siroheme (M00846)

[Related pathways]
Purine metabolism; Alanine, aspartate and glutamate metabolism; Glycine, serine and threonine metabolism; Riboflavin metabolism
